EMBL GEMs Marinobacterium stanieri DSM 7027: Alanine and Aspartate Metabolism
Organism: Marinobacterium stanieri DSM 7027
10 reactions and 14 genes.
The model file names no subsystems; reactions are grouped by the subsystem or pathway that their identifiers have in BiGG, VMH, KEGG or MetaCyc, so a group may be only a fragment of its pathway.

1. Alanine racemase, EC 5.1.1.1
   L-Alanine ⇌ D-Alanine  (cytosol)
   Genes: WP_076460177.1

2. D-Amino acid dehydrogenase, EC 1.4.99.1
   D-Alanine + FAD + H2O → FADH2 + Ammonium + Pyruvate  (cytosol)
   Genes: WP_076462749.1

3. L-alanine transaminase, EC 2.6.1.2
   2-Oxoglutarate + L-Alanine ⇌ L-Glutamate + Pyruvate  (cytosol)
   Genes: WP_010325179.1 or WP_076463882.1 or WP_076464536.1 or WP_076466411.1

4. Aspartate transaminase, EC 2.6.1.1
   2-Oxoglutarate + L-Aspartate ⇌ L-Glutamate + Oxaloacetate  (cytosol)
   Genes: WP_076461528.1 or WP_076461923.1 or WP_076462699.1 or WP_076464536.1 or WP_076465928.1 or WP_076466411.1

5. E L-alanine-alpha-keto acid aminotransferase, EC 2.6.1.12
   L-Alanine + Oxaloacetate ⇌ L-Aspartate + Pyruvate  (cytosol)
   Genes: WP_076462377.1

6. Asparagine synthetase, EC 6.3.1.1
   L-Aspartate + ATP + Ammonium → AMP + L-Asparagine + H+ + Diphosphate  (cytosol)
   Genes: WP_076465043.1

7. L-asparaginase, EC 3.5.1.38
   L-Asparagine + H2O → L-Aspartate + Ammonium  (cytosol)
   Genes: WP_076465043.1

8. L-aspartate oxidase, EC 1.4.3.2
   L-Aspartate + H2O + O2 → Hydrogen peroxide + Ammonium + Oxaloacetate  (cytosol)
   Genes: WP_010322388.1

9. Aspartate semialdehyde dehydrogenase  irreversible, EC 1.2.1.11
   4-Phospho-L-aspartate + H+ + NADPH → L-Aspartate 4-semialdehyde + NADP+ + Phosphate  (cytosol)
   Genes: WP_076461390.1

10. L-asparaginase, EC 3.5.1.38
   L-Asparagine + H2O → L-Aspartate + Ammonium  (periplasm)
   Genes: WP_076465043.1

Genes: WP_076460177.1, WP_010325179.1, WP_076463882.1, WP_076464536.1, WP_076466411.1, WP_076461390.1, WP_076465043.1, WP_010322388.1, WP_076461528.1, WP_076461923.1, WP_076462699.1, WP_076465928.1, WP_076462377.1, WP_076462749.1